One subsystem of SRR22360817_bin.1 (ParkinsonLab/Chicken_microbiome), a genome-scale metabolic model of Candidatus Caccopulliclostridium gallistercoris: 3 reactions.
The model file names no subsystems; reactions are grouped by the subsystem or pathway that their identifiers have in BiGG, VMH, KEGG or MetaCyc, so a group may be only a fragment of its pathway.

1. D-xylose aldose-ketose-isomerase, EC 5.3.1.5
   Xylose <-> D-Lyxulose  (cytosol)
   KEGG R01432; MetaNetX MNXR105253

2. D-arabinitol:NADP+ oxidoreductase, EC 1.1.1.287
   NADP + D-Lyxitol <-> H+ + NADPH + D-Lyxulose  (cytosol)
   KEGG R07143; MetaNetX MNXR110843

3. D-arabinitol:NADP+ oxidoreductase, EC 1.1.1.287
   NADP + D-Lyxitol <-> H+ + NADPH + D-Ribulose  (cytosol)
   KEGG R07144; MetaNetX MNXR110844

Subsystem: Pentose and glucuronate interconversions